Organism: Serratia marcescens sub marcescens Db11, genome GCF_000513215.1 (Gammaproteobacteria); 12 of 12 orthologous groups of one pathway present.

- ModA, ABC-type molybdate transport system, periplasmic component (COG0725): SMDB11_RS02775 (WP_025301909.1, 257 aa), SMDB11_RS03200 (WP_025301983.1, 241 aa), SMDB11_RS12360 (WP_025303495.1, 268 aa)
- ModB, ABC-type molybdate transport system, permease component (COG4149): SMDB11_RS02780 (WP_019454005.1, 229 aa)
- ModC, ABC-type molybdate transport system, ATPase component (COG4148): SMDB11_RS02740 (WP_025301903.1, 263 aa), SMDB11_RS02785 (WP_025301910.1, 355 aa)
- MoaA, GTP 3',8-cyclase MoaA (COG2896; EC 4.1.99.22): SMDB11_RS02875 (WP_025301927.1, 328 aa)
- MoaC, Molybdenum cofactor biosynthesis enzyme MoaC (COG0315; EC 4.6.1.17): SMDB11_RS02885 (WP_025301929.1, 159 aa)
- MoaE, Molybdopterin synthase catalytic subunit MoaE (COG0314; EC 2.8.1.12): SMDB11_RS02895 (WP_004939764.1, 155 aa)
- MoaD, Molybdopterin synthase sulfur carrier subunit MoaD (COG1977; EC 2.8.1.12): SMDB11_RS02890 (WP_004939768.1, 81 aa)
- MobA, Molybdopterin-guanine dinucleotide biosynthesis protein A (COG0746; EC 2.7.7.77): SMDB11_RS20375 (WP_025304724.1, 195 aa)
- MobB, Molybdopterin-guanine dinucleotide biosynthesis adapter protein (COG1763): SMDB11_RS20380 (WP_025304725.1, 172 aa)
- ThiF, Molybdopterin biosynthesis adenylyltransferase (COG0476; EC 2.7.7.80): SMDB11_RS04070 (WP_025302135.1, 251 aa), SMDB11_RS21855 (WP_004929883.1, 249 aa)
- MoeA, Molybdopterin Mo-transferase (COG0303; EC 2.10.1.1): SMDB11_RS04075 (WP_025302136.1, 412 aa)
- MoaB, Molybdopterin adenylyltransferase MoaB/MogA (COG0521; EC 2.7.7.75): SMDB11_RS00035 (WP_015376607.1, 195 aa), SMDB11_RS02880 (WP_025301928.1, 171 aa)

Pathway or system: Molybdopterin biosynthesis.
